Bacterial secretion system - Butyrivibrio fibrisolvens
KEGG pathway bfi03070
Organism: Butyrivibrio fibrisolvens (Prokaryotes > Bacteria > Clostridia > Butyrivibrio)
Projected from a reference pathway through KEGG orthologs, so not all of it need apply to this organism.
Class: Environmental Information Processing > Membrane transport

Genes:
- CIY_07410: protein translocase subunit secF/protein translocase subunit secD [K12257]
- CIY_05370: preprotein translocase, SecE subunit, bacterial [K03073]
- CIY_17390: protein translocase, SecG subunit [K03075]
- CIY_02900: protein translocase subunit secY/sec61 alpha [K03076]
- CIY_17360: protein translocase subunit yajC [K03210]
- CIY_30510: Preprotein translocase subunit YidC [K03217]
- CIY_12970: Preprotein translocase subunit SecA (ATPase, RNA helicase) [K03070; EC 7.4.2.8]
- CIY_29240: protein translocase subunit secA [K03070; EC 7.4.2.8]
- CIY_20510: signal recognition particle-docking protein FtsY [K03110]
- CIY_20480: signal recognition particle protein [K03106; EC 3.6.5.4]
